Organism: Mus musculus
Source: Rat Genome Database disease ontology annotations
Evidence codes: ISO sequence orthology

Genes annotated directly (1):
- Cfi: ISO from CTD; ISO from ClinVar PMID:15917334 | susceptibility, ISO from OMIM

Disease: complement factor I deficiency
A complement deficiency that is characterized by recurrent pyogenic bacterial infections that is the result of complement component 3 deficiency.
Identifier: DOID:0050419
Synonyms: C3G2; C3 glomerulopathy 2; C3 inactivator deficiency; CFID; complement component 3 inactivator deficiency
Parent terms: is a complement deficiency
